Ubiquinone biosynthesis in Pseudomonas tritici

Class: Cofactor biosynthesis. Proteins placed by automatic annotation (unreviewed entries).

Member: chorismate lyase (EC 4.1.3.40). Genes: ubiC (HU722_0000365, A0A8F4WY75)
  chorismate = 4-hydroxybenzoate + pyruvate [RHEA:16505]
Member: 4-hydroxybenzoate polyprenyltransferase (EC 2.5.1.39). Genes: ubiA (HU722_0000370, A0A8I0D0U0)
  all-trans-octaprenyl diphosphate + 4-hydroxybenzoate = 4-hydroxy-3-(all-trans-octaprenyl)benzoate + diphosphate [RHEA:27782]
Member: 2-methoxy-6-polyprenyl-1,4-benzoquinol methylase (EC 2.1.1.201); demethylmenaquinone methyltransferase (EC 2.1.1.163). Genes: ubiE (HU722_0002860, A0A8H9YN85)
  a 2-methoxy-6-(all-trans-polyprenyl)benzene-1,4-diol + S-adenosyl-L-methionine = a 5-methoxy-2-methyl-3-(all-trans-polyprenyl)benzene-1,4-diol + S-adenosyl-L-homocysteine + H(+) [RHEA:28286]
  a 2-demethylmenaquinol + S-adenosyl-L-methionine = a menaquinol + S-adenosyl-L-homocysteine + H(+) [RHEA:42640]
Member: 4-hydroxy-3-polyprenylbenzoate decarboxylase (EC 4.1.1.98). Genes: ubiD (HU722_0028445, A0A8H9Z1H5)
  a 4-hydroxy-3-(all-trans-polyprenyl)benzoate + H(+) = a 2-(all-trans-polyprenyl)phenol + CO2 [RHEA:41680]
Member: 3-demethylubiquinol 3-O-methyltransferase (EC 2.1.1.64); 2-polyprenyl-6-hydroxyphenol methylase (EC 2.1.1.222). Genes: ubiG (HU722_0009165, A0A8I0CX70)
  a 3-demethylubiquinol + S-adenosyl-L-methionine = a ubiquinol + S-adenosyl-L-homocysteine + H(+) [RHEA:44380]
  a 3-(all-trans-polyprenyl)benzene-1,2-diol + S-adenosyl-L-methionine = a 2-methoxy-6-(all-trans-polyprenyl)phenol + S-adenosyl-L-homocysteine + H(+) [RHEA:31411]
Member: 3-demethoxyubiquinol 3-hydroxylase (EC 1.14.99.60). Genes: coq7 (HU722_0026785, A0A8I0CXM4)
  a 5-methoxy-2-methyl-3-(all-trans-polyprenyl)benzene-1,4-diol + AH2 + O2 = a 3-demethylubiquinol + A + H2O [RHEA:50908]
Other members. Genes: ubiJ (HU722_0002855, A0A8H9YP05), ubiB (HU722_0002850, A0A8H9YPD4), ubiK (HU722_0028720, A0A8H9YZQ1), ubiH (HU722_0028365, A0A8H9Z1I8), HU722_0028355 (A0A8I0D0Z9)
